Fatty acid activation in Lysinimicrobium soli NBRC 109394
Subsystem of EMBL GEMs Lysinimicrobium soli NBRC 109394, a genome-scale metabolic model of Lysinimicrobium soli NBRC 109394. It holds 3 reactions and 2 genes.
The model file names no subsystems; reactions are grouped by the subsystem or pathway that their identifiers have in BiGG, VMH, KEGG or MetaCyc, so a group may be only a fragment of its pathway.

1. Fatty acid  CoA ligase  hexadecanoate, EC 6.2.1.3
   ATP + CoA + Hexadecanoate (n-C16:0) => AMP + Palmitoyl-CoA (n-C16:0CoA) + Diphosphate  (cytosol)
   Genes: WP_062461051.1 or WP_062464503.1

2. Fatty acid  CoA ligase  hexadecenoate
   ATP + CoA + Hexadecenoate (n-C16:1) => AMP + Hexadecenoyl-CoA (n-C16:1CoA) + Diphosphate  (cytosol)
   Genes: WP_062461051.1

3. Fatty acid  CoA ligase  octadecenoate
   ATP + CoA + Octadecenoate (n-C18:1) => AMP + Octadecenoyl-CoA (n-C18:1CoA) + Diphosphate  (cytosol)
   Genes: WP_062461051.1

Genes: WP_062461051.1, WP_062464503.1